Guanine degradation in Hirundo rustica rustica

Class: Purine metabolism. Proteins placed by automatic annotation (unreviewed entries).

Other members. Genes: DUI87_22301 (A0A3M0K1M4)
